# Pathogenic Escherichia coli infection - Xenorhabdus doucetiae
KEGG pathway xdo05130
Organism: Xenorhabdus doucetiae (Prokaryotes > Bacteria > Enterobacteria > Xenorhabdus)
Projected from a reference pathway through KEGG orthologs, so not all of it need apply to this organism.
Class: Human Diseases > Infectious disease: bacterial

[Genes]
  gapA (XDD1_2254): Glyceraldehyde-3-phosphate dehydrogenase [K00134; EC 1.2.1.12]
